AMP biosynthesis via salvage pathway in Microvirga thermotolerans

Class: Purine metabolism. Proteins placed by automatic annotation (unreviewed entries).

Sub-pathway: AMP from ADP
Step 1 of 1: adenylate kinase (EC 2.7.4.3). Genes: adk (GDR74_11485, A0A5P9JZH1)
  AMP + ATP = 2 ADP [RHEA:12973]

Sub-pathway: AMP from adenine
Step 1 of 1: adenine phosphoribosyltransferase (EC 2.4.2.7). Genes: apt (GDR74_14275, A0A5P9JXY4)
  AMP + diphosphate = 5-phospho-alpha-D-ribose 1-diphosphate + adenine [RHEA:16609]
